Transport, extracellular in Methylophaga nitratireducenticrescens JAM1
Subsystem of EMBL GEMs Methylophaga nitratireducenticrescens JAM1, a genome-scale metabolic model of Methylophaga nitratireducenticrescens JAM1. It holds 21 reactions and 14 genes.
The model file names no subsystems; reactions are grouped by the subsystem or pathway that their identifiers have in BiGG, VMH, KEGG or MetaCyc, so a group may be only a fragment of its pathway.

1. Acetaldehyde reversible transport
   Acetaldehyde [extracellular space] <-> Acetaldehyde [cytosol]
   Genes: none (spontaneous)

2. ARGtiDF
   L-Arginine [extracellular space] <-> L-Arginine [cytosol]
   Genes: WP_014708233.1

3. Benzoate transport (diffusion)
   Benzoate [extracellular space] <-> Benzoate [cytosol]
   Genes: none (spontaneous)

4. Choline transport via proton symport
   Choline [extracellular space] + H+ [extracellular space] <-> Choline [cytosol] + H+ [cytosol]
   Genes: WP_014705380.1

5. CO2 transporter via diffusion
   CO2 [extracellular space] <-> CO2 [cytosol]
   Genes: none (spontaneous)

6. Formate transport via diffusion
   Formate [extracellular space] <-> Formate [cytosol]
   Genes: WP_014706251.1

7. H2O transport via diffusion
   H2O [extracellular space] <-> H2O [cytosol]
   Genes: none (spontaneous)

8. H2St
   Hydrogen sulfide [extracellular space] <-> Hydrogen sulfide [cytosol]
   Genes: none (spontaneous)

9. Potassium reversible transport  via proton symport
   H+ [extracellular space] + Potassium [extracellular space] -> H+ [cytosol] + Potassium [cytosol]
   Genes: WP_014705310.1 or WP_014705321.1

10. LYStiDF
   L-Lysine [extracellular space] <-> L-Lysine [cytosol]
   Genes: WP_014708233.1

11. Methanol diffusion
   Methanol [extracellular space] <-> Methanol [cytosol]

12. Sodium proton antiporter  HNA is 11
   Sodium [cytosol] + H+ [extracellular space] -> H+ [cytosol] + Sodium [extracellular space]
   Genes: WP_014707816.1 or WP_014707818.1 or WP_014707819.1 or WP_014707820.1 or WP_014707821.1

13. Ammonia reversible transport
   Ammonium [extracellular space] <-> Ammonium [cytosol]
   Genes: WP_014705471.1 (can also be spontaneous)

14. NO transport (diffusion)
   Nitric oxide [extracellular space] <-> Nitric oxide [cytosol]

15. O2 transport  diffusion
   O2 [extracellular space] <-> O2 [cytosol]
   Genes: none (spontaneous)

16. Ornithine transport via diffusion
   Ornithine [extracellular space] <-> Ornithine [cytosol]
   Genes: WP_014708233.1

17. Phosphate reversible transport via symport
   H+ [extracellular space] + Phosphate [extracellular space] <-> H+ [cytosol] + Phosphate [cytosol]
   Genes: WP_014705359.1

18. L proline reversible transport via proton symport
   H+ [extracellular space] + L-Proline [extracellular space] <-> H+ [cytosol] + L-Proline [cytosol]
   Genes: WP_014705620.1

19. Spermidine transport out via proton antiport
   Spermidine [cytosol] + H+ [extracellular space] -> H+ [cytosol] + Spermidine [extracellular space]
   Genes: WP_014705822.1

20. Urea transport via facilitate diffusion
   Urea [extracellular space] <-> Urea [cytosol]

21. Xanthosine transport in via proton symport
   H+ [extracellular space] + Xanthosine [extracellular space] <-> H+ [cytosol] + Xanthosine [cytosol]

Genes: WP_014708233.1, WP_014705380.1, WP_014706251.1, WP_014705310.1, WP_014705321.1, WP_014707816.1, WP_014707818.1, WP_014707819.1, WP_014707820.1, WP_014707821.1, WP_014705471.1, WP_014705359.1, WP_014705620.1, WP_014705822.1